MapMan bin: Photosynthesis > photophosphorylation > cyclic electron flow > PGR5-PGRL1 complex
Species: Hordeum vulgare
Database: MapMan bin assignment (PLAZA 5.0)
Identifier: 1.1.6.1
Parent bin: Photosynthesis > photophosphorylation > cyclic electron flow
Child terms with annotated genes: Photosynthesis > photophosphorylation > cyclic electron flow > PGR5-PGRL1 complex > component PGR5 (1); Photosynthesis > photophosphorylation > cyclic electron flow > PGR5-PGRL1 complex > component PGRL1 (1)

Photosynthesis > photophosphorylation > cyclic electron flow > PGR5-PGRL1 complex > component PGR5 (1):
Horvu_MOREX_7H01G377100

Photosynthesis > photophosphorylation > cyclic electron flow > PGR5-PGRL1 complex > component PGRL1 (1):
- Horvu_MOREX_5H01G744800
